Organism: Desulfuribacillus stibiiarsenatis. Proteins placed by automatic annotation (unreviewed entries).

Sub-pathway: propanoate from L-threonine
Step 1 of 4: threonine ammonia-lyase (EC 4.3.1.19). Genes: BHU72_05975 (A0A1E5L560)
  L-threonine = 2-oxobutanoate + NH4(+) [RHEA:22108]

Pathway: L-threonine degradation via propanoate pathway (amino-acid degradation) in Desulfuribacillus stibiiarsenatis.
